A KEGG organism pathway
Organism: Tinamus guttatus (white-throated tinamou) (Eukaryotes > Animals > Birds > Palaeognathae)
The steps and any description are KEGG's general ones. This genome's genes are matched to them by orthology.
Only part of this genome's gene assignments is listed here.

Interactions and regulation (reference wiring, genes placed by orthology)
* Key: -> activation, -| inhibition, => induced expression, =| repressed expression, --- binding, -+- dissociation, ..> indirect effect, -/- lost interaction, ... state change.
* CYBB -> CAMK2G group (CAMK2G, CAMK2B, CAMK2D, CAMK2A)
* CAMK2G group -> the complex of SLC25A5 group (SLC25A5, SLC25A31, SLC25A6, SLC25A4) + VDAC1/VDAC2/VDAC3 + 104577335 [PPID] (indirect effect)
* 104578729 [TNFRSF1A] -> TRADD
* TRADD --- TRAF2/TRAF5; 104574060 [RIPK1]
* TRAF2/TRAF5 --- BIRC2/XIAP
* BIRC2/XIAP -| 104574060 [RIPK1] (ubiquitination)
* SPATA2 -> CYLD/104580374 [CYLD]
* CYLD/104580374 [CYLD] -> 104574060 [RIPK1]
* FADD --- 104577131 [CASP8]/104577132 [CASP8]
* 104577131 [CASP8]/104577132 [CASP8] -| CYLD/104580374 [CYLD]; 104574060 [RIPK1]
* CFLAR -| 104577131 [CASP8]/104577132 [CASP8]
* the complex of VDAC1/VDAC2/VDAC3 + 104577335 [PPID] --- SLC25A5 group
* FASLG -> FAS
* IFNA7/IFNG/104573472 [IFNA] -> IFNAR1 group (IFNAR1, IFNAR2, IFNGR1, IFNGR2)
* IFNAR1 group -> JAK1/JAK2/JAK3
* JAK1/JAK2/JAK3 -> STAT1 group (STAT1, STAT3, STAT4, STAT6, 104571860 [STAT5B])
* STAT1 group => EIF2AK2; 104574060 [RIPK1]
* 104574060 [RIPK1] -| SLC25A5 group (indirect effect)
* EIF2AK2 -> 104574060 [RIPK1]
* SQSTM1 -> 104574060 [RIPK1]
* HSP90AA1/HSP90AB1 -> 104574060 [RIPK1]
* Calcium cation -> PLA2G4E group (PLA2G4E, PLA2G4B, 104571877 [PLA2G4], 104572318 [PLA2G4], 104572319 [PLA2G4], 104572320 [PLA2G4], 104572321 [PLA2G4], 104574541 [PLA2G4], 104574542 [PLA2G4], 104576791 [PLA2G4]); CAPN11/CAPN2
* MAPK9/MAPK8/MAPK10 -| FTH1 (indirect effect)
* PARP1 -> Calcium cation
* CAPN11/CAPN2 -> BID
* TLR3 -> TICAM1
* HSP90AA1/HSP90AB1 -> MLKL
* MLKL -> PGAM5
* PGAM5 -> DNM1L (dephosphorylation)
* H2AZ1 group (H2AZ1, MACROH2A1, MACROH2A2, 104564416 [H2A], 104564438 [H2A], 104566133 [H2A], 104566340 [H2A], 104566813 [H2A], 104574917 [H2A], 104577409 [H2A], 104579130 [H2A], 104579177 [H2A], 104579451 [H2A], 104580970 [H2A], 104580972 [H2A]) --- the complex of AIFM1 + ZMIZ2
* CHMP2A group (CHMP2A, CHMP2B, CHMP3, CHMP4B, CHMP4C, CHMP6, VPS4A, VPS4B, CHMP1A, CHMP1B, CHMP5, CHMP7) --- MLKL
* MLKL -> TRPM7

Genes
* GLUD1 (104569419): glutamate dehydrogenase 1, mitochondrial-like [K00261; EC 1.4.1.3]
* FTH1 (104567445): ferritin heavy chain-like [K00522; EC 1.16.3.1]
* PYGL (104567249): glycogen phosphorylase, liver form-like [K00688; EC 2.4.1.1]
* PYGB (104570657): glycogen phosphorylase, brain form [K00688; EC 2.4.1.1]
* CAPN11 (104572642): calpain-11 [K01367; EC 3.4.22.52]
* 104575689: caspase-1-like [K01370; EC 3.4.22.36]
* 104568594: glutamine synthetase [K01915; EC 6.3.1.2]
* GLUL (104581056): glutamine synthetase [K01915; EC 6.3.1.2]
* BCL2 (104580966): apoptosis regulator Bcl-2 [K02161]
* FADD (104567940): FAS-associated death domain protein [K02373]
* 104574060: receptor-interacting serine/threonine-protein kinase 1-like [K02861; EC 2.7.11.1]
* 104578729: tumor necrosis factor receptor superfamily member 1A-like [K03158]
* TRADD (104574734): tumor necrosis factor receptor type 1-associated DEATH domain protein [K03171]
* TRAF2 (104573520): TNF receptor-associated factor 2 isoform X1 [K03173; EC 2.3.2.27]
* ZMIZ2 (104568703): peptidyl-prolyl cis-trans isomerase B-like [K03767; EC 5.2.1.8]
* CAPN2 (104570282): LOW QUALITY PROTEIN: calpain-2 catalytic subunit [K03853; EC 3.4.22.53]
* HSP90AA1 (104568348): heat shock protein HSP 90-alpha [K04079]
* HSP90AB1 (104572647): LOW QUALITY PROTEIN: heat shock protein HSP 90-beta [K04079]
* FASLG (104574931): tumor necrosis factor ligand superfamily member 6 [K04389]
* FAS (104579358): tumor necrosis factor receptor superfamily member 6 [K04390]
* 104577131: LOW QUALITY PROTEIN: caspase-8-like [K04398; EC 3.4.22.61]
* 104577132: caspase-8-like [K04398; EC 3.4.22.61]
* MAPK9 (104567755): mitogen-activated protein kinase 9 isoform X1 [K04440; EC 2.7.11.24]
* MAPK8 (104573205): mitogen-activated protein kinase 8 isoform X1 [K04440; EC 2.7.11.24]
* MAPK10 (104573426): mitogen-activated protein kinase 10 [K04440; EC 2.7.11.24]
* JAK2 (104570144): tyrosine-protein kinase JAK2 [K04447; EC 2.7.10.2]
* CAMK2G (104571147): calcium/calmodulin-dependent protein kinase type II subunit gamma [K04515; EC 2.7.11.17]
* CAMK2B (104574575): calcium/calmodulin-dependent protein kinase type II subunit beta-like [K04515; EC 2.7.11.17]
* CAMK2D (104577244): calcium/calmodulin-dependent protein kinase type II subunit delta [K04515; EC 2.7.11.17]
* CAMK2A (104579951): calcium/calmodulin-dependent protein kinase type II subunit alpha isoform X1 [K04515; EC 2.7.11.17]
* IFNG (104574442): interferon gamma [K04687]
* STAT3 (104571861): signal transducer and activator of transcription 3 [K04692]
* TNFSF10 (104571811): tumor necrosis factor ligand superfamily member 10 [K04721]
* CFLAR (104577124): CASP8 and FADD-like apoptosis regulator isoform X1 [K04724]
* XIAP (104578694): E3 ubiquitin-protein ligase XIAP [K04725; EC 2.3.2.27]
* BID (104573177): BH3 interacting domain death agonist [K04726]
* AIFM1 (104578131): apoptosis-inducing factor 1 [K04727; EC 1.-.-.-]
* TRPM7 (104567420): transient receptor potential cation channel subfamily M member 7 isoform X1 [K04982; EC 2.7.11.1]
* IFNAR1 (104566674): interferon receptor 1 [K05130]
* IFNAR2 (104566669): interferon receptor 2 [K05131]
* IFNGR1 (104576015): interferon gamma receptor 1 [K05132]
* IFNGR2 (104566672): interferon gamma receptor 2 [K05133]
* TLR3 (104572445): toll-like receptor 3 [K05401]
* 104573472: interferon alpha [K05414]
* IFNA7 (104578601): interferon alpha [K05414]
* TICAM1 (104575371): toll-like receptor adapter molecule 1 [K05842]
* VDAC1 (104566678): voltage-dependent anion channel protein 1 [K05862]
* SLC25A5 (104565436): ADP/ATP translocase 2 [K05863]
* SLC25A31 (104565495): ADP/ATP translocase 4 [K05863]
* SLC25A6 (104570668): ADP/ATP translocase 3 [K05863]
* SLC25A4 (104571366): ADP/ATP translocase 1 [K05863]
* 104577335: peptidyl-prolyl cis-trans isomerase D-like [K05864; EC 5.2.1.8]
* CYLD (104568033): LOW QUALITY PROTEIN: ubiquitin carboxyl-terminal hydrolase CYLD-like [K08601; EC 3.4.19.12]
* 104580374: ubiquitin carboxyl-terminal hydrolase CYLD-like [K08601; EC 3.4.19.12]
* MLKL (104564354): LOW QUALITY PROTEIN: mixed lineage kinase domain-like protein [K08849; EC 2.7.11.1]
* TRAF5 (104568745): TNF receptor-associated factor 5 [K09849]
* TLR4 (104572062): toll-like receptor 4 [K10160]
* HMGB1 (104568360): high mobility group protein B1 [K10802]
* JAK1 (104564512): tyrosine-protein kinase JAK1 [K11217; EC 2.7.10.2]
* JAK3 (104572345): tyrosine-protein kinase JAK3-like [K11218; EC 2.7.10.2]
* STAT1 (104565536): signal transducer and activator of transcription 1-alpha/beta [K11220]
* STAT4 (104565535): signal transducer and activator of transcription 4 [K11222]
* 104571860: signal transducer and activator of transcription 5B-like [K11224]
* STAT6 (104565950): signal transducer and activator of transcription 6 [K11225]
* 104564416: histone H2A type 2-C [K11251]
* 104564438: histone H2A-like [K11251]
* 104566133: histone H2A type 2-C [K11251]
* 104566340: histone H2A.V-like [K11251]
* 104566813: histone H2A-IV [K11251]
* H2AZ1 (104567001): histone H2A.Z [K11251]
* 104574917: histone H2A.J [K11251]
* MACROH2A1 (104575636): core histone macro-H2A.1 isoform X1 [K11251]
* MACROH2A2 (104576239): core histone macro-H2A.2 [K11251]
* 104577409: histone H2A-IV-like [K11251]
* 104579130: histone H2A-IV-like [K11251]
* 104579177: histone H2A-like [K11251]
* 104579451: histone H2A-beta, sperm-like [K11251]
* 104580970: histone H2A, sperm-like [K11251]
* 104580972: histone H2A, sperm-like [K11251]
* TNFAIP3 (104571338): tumor necrosis factor alpha-induced protein 3 [K11859; EC 3.4.19.12]
* CHMP2A (104575446): charged multivesicular body protein 2a [K12191]
* CHMP2B (104565196): charged multivesicular body protein 2b [K12192]
* CHMP3 (104566067): charged multivesicular body protein 3 [K12193]
* CHMP4B (104571102): charged multivesicular body protein 4b [K12194]
* CHMP6 (104567665): charged multivesicular body protein 6 [K12195]
* VPS4A (104564603): vacuolar protein-sorting-associated protein 4 [K12196]
* VPS4B (104580969): vacuolar protein-sorting-associated protein 4 [K12196]
* CHMP1A (104569676): charged multivesicular body protein 1a [K12197]
* CHMP1B (104577577): charged multivesicular body protein 1b [K12197]
* CHMP5 (104570381): charged multivesicular body protein 5 [K12198]
* SQSTM1 (104564505): sequestosome-1 isoform X1 [K14381]
* VDAC2 (104569123): voltage-dependent anion channel protein 2 [K15040]
* VDAC3 (104566042): voltage-dependent anion channel protein 3 [K15041]
* CHMP7 (104572305): charged multivesicular body protein 7 [K15053]
* PGAM5 (104577599): serine/threonine-protein phosphatase PGAM5, mitochondrial [K15637; EC 3.1.3.16]
* BIRC2 (104571778): inhibitor of apoptosis protein-like [K16060]
* EIF2AK2 (104576065): interferon-induced, double-stranded RNA-activated protein kinase [K16195; EC 2.7.11.1]
* PLA2G4E (104570720): LOW QUALITY PROTEIN: cytosolic phospholipase A2 epsilon [K16342; EC 3.1.1.4]
* 104571877: cytosolic phospholipase A2 epsilon-like [K16342; EC 3.1.1.4]
* 104572318: cytosolic phospholipase A2 epsilon-like [K16342; EC 3.1.1.4]
* 104572319: cytosolic phospholipase A2 epsilon-like [K16342; EC 3.1.1.4]
* 104572320: LOW QUALITY PROTEIN: cytosolic phospholipase A2 zeta-like [K16342; EC 3.1.1.4]
* 104572321: cytosolic phospholipase A2 zeta-like [K16342; EC 3.1.1.4]
* 104574541: cytosolic phospholipase A2 epsilon-like [K16342; EC 3.1.1.4]
* 104574542: cytosolic phospholipase A2 epsilon-like [K16342; EC 3.1.1.4]
* 104576791: cytosolic phospholipase A2 epsilon-like [K16342; EC 3.1.1.4]
* PLA2G4B (104577714): cytosolic phospholipase A2 beta [K16342; EC 3.1.1.4]
* DNM1L (104574937): dynamin-1-like protein [K17065; EC 3.6.5.5]
* SPATA2 (104570624): spermatogenesis-associated protein 2 [K17595]
* CYBB (104575703): NADPH oxidase 2 [K21421; EC 1.-.-.-]
* PARP1 (104578953): poly [ADP-ribose] polymerase 1 [K24070; EC 2.4.2.30]
* CHMP4C (104566964): charged multivesicular body protein 4c [K24782]

This pathway is Necroptosis - Tinamus guttatus (white-throated tinamou).
KEGG pathway tgt04217
Class: Cellular Processes > Cell growth and death

Necroptosis is a programmed form of necrosis. It can be initiated by different stimuli, such as tumor necrosis factor (TNF), TNF-related apoptosis-inducing ligand (TRAIL), Fas ligand (FasL), interferon (IFN), LPS, viral DNA or RNA, DNA-damage agent and requires the kinase activity of receptor-interacting protein 1 (RIPK1) and RIPK3. Its execution involves ROS generation, calcium overload, the opening of the mitochondrial permeability transition pore, mitochondrial fission, inflammatory response and chromatinolysis. Necroptosis participates in many pathogenesis of diseases, including neurological diseases, retinal disorders, acute kidney injury, inflammatory diseases and microbial infections.
